Alanine, aspartate and glutamate metabolism - Methylococcus geothermalis
KEGG pathway metu00250
Organism: Methylococcus geothermalis (Prokaryotes > Bacteria > other Gammaproteobacteria > Methylococcus)
The steps and any description are KEGG's general ones. This genome's genes are matched to them by orthology.
Class: Metabolism > Amino acid metabolism

[Reactions]
  Succinate semialdehyde => Succinate. Succinate semialdehyde + NAD+ + H2O <=> Succinate + NADH + H+ (R00713, EC 1.2.1.16). Catalysed by succinate-semialdehyde dehydrogenase / glutarate-semialdehyde dehydrogenase: GNH96_10340.
  Succinate semialdehyde => Succinate. Succinate semialdehyde + NADP+ + H2O <=> Succinate + NADPH + H+ (R00714, EC 1.2.1.16, 1.2.1.79). Catalysed by succinate-semialdehyde dehydrogenase / glutarate-semialdehyde dehydrogenase: GNH96_10340.
  L-Glutamate <=> Ammonia + 2-Oxoglutarate. L-Glutamate + NAD+ + H2O <=> 2-Oxoglutarate + Ammonia + NADH + H+ (R00243, EC 1.4.1.2, 1.4.1.3). Catalysed by glutamate dehydrogenase (NAD(P)+): GNH96_12840; glutamate dehydrogenase: GNH96_09440.
  L-Glutamate <=> Ammonia + 2-Oxoglutarate. L-Glutamate + NADP+ + H2O <=> 2-Oxoglutarate + Ammonia + NADPH + H+ (R00248, EC 1.4.1.13, 1.4.1.3). Catalysed by glutamate dehydrogenase (NAD(P)+): GNH96_12840; glutamate synthase (NADPH) small chain: gltD (GNH96_06950).
  L-Glutamine + 2-Oxoglutarate => L-Glutamate. 2 L-Glutamate + NADP+ <=> L-Glutamine + 2-Oxoglutarate + NADPH + H+ (R00114, EC 1.4.1.13). Catalysed by glutamate synthase (NADPH) small chain: gltD.
  L-Glutamate => L-Glutamine. ATP + L-Glutamate + Ammonia <=> ADP + Orthophosphate + L-Glutamine (R00253, EC 6.3.1.2). Catalysed by glutamine synthetase: GNH96_09475.
  L-Glutamine => Ammonia + L-Glutamate. L-Glutamine + H2O <=> L-Glutamate + Ammonia (R00256, EC 6.3.5.5). Catalysed by carbamoyl-phosphate synthase large subunit: carB (GNH96_06710); carbamoyl-phosphate synthase small subunit: carA (GNH96_06705).
  L-Glutamine => Carbamoyl phosphate. 2 ATP + L-Glutamine + HCO3- + H2O <=> 2 ADP + Orthophosphate + L-Glutamate + Carbamoyl phosphate (R00575, EC 6.3.5.5). Catalysed by carbamoyl-phosphate synthase large subunit: carB; carbamoyl-phosphate synthase small subunit: carA.
  L-Glutamine => D-Glucosamine 6-phosphate. L-Glutamine + D-Fructose 6-phosphate <=> L-Glutamate + D-Glucosamine 6-phosphate (R00768, EC 2.6.1.16). Catalysed by glutamine---fructose-6-phosphate transaminase (isomerizing): glmS (GNH96_02440).
  L-Glutamine => 5-Phosphoribosylamine. 5-Phosphoribosylamine + Diphosphate + L-Glutamate <=> L-Glutamine + 5-Phospho-alpha-D-ribose 1-diphosphate + H2O (R01072, EC 2.4.2.14). Catalysed by amidophosphoribosyltransferase: purF (GNH96_05480).
  Pyruvate => L-Alanine. L-Alanine + NAD+ + H2O <=> Pyruvate + Ammonia + NADH + H+ (R00396, EC 1.4.1.1). Catalysed by alanine dehydrogenase: ald (GNH96_11575).
  L-Alanine => Pyruvate. L-Alanine + Glyoxylate <=> Pyruvate + Glycine (R00369, EC 2.6.1.44). Catalysed by alanine-glyoxylate transaminase / serine-glyoxylate transaminase / serine-pyruvate transaminase: GNH96_10545.
  L-Aspartate <=> Oxaloacetate. L-Aspartate + 2-Oxoglutarate <=> Oxaloacetate + L-Glutamate (R00355, EC 2.6.1.1). Catalysed by aspartate aminotransferase: GNH96_06370.
  L-Aspartate => Oxaloacetate. L-Aspartate + H2O + Oxygen <=> Oxaloacetate + Ammonia + Hydrogen peroxide (R00357, EC 1.4.3.16). Catalysed by L-aspartate oxidase: nadB (GNH96_09290).
  L-Aspartate <=> L-Asparagine. ATP + L-Aspartate + L-Glutamine + H2O <=> AMP + Diphosphate + L-Asparagine + L-Glutamate (R00578, EC 6.3.5.4). Catalysed by asparagine synthase (glutamine-hydrolysing): asnB (GNH96_03840), asnB (GNH96_07855), asnB (GNH96_13485).
  L-Aspartate => N6-(1,2-Dicarboxyethyl)-AMP. GTP + IMP + L-Aspartate <=> GDP + Orthophosphate + N6-(1,2-Dicarboxyethyl)-AMP (R01135, EC 6.3.4.4). Catalysed by adenylosuccinate synthase: GNH96_07255.
  N6-(1,2-Dicarboxyethyl)-AMP => Fumarate. N6-(1,2-Dicarboxyethyl)-AMP <=> Fumarate + AMP (R01083, EC 4.3.2.2). Catalysed by adenylosuccinate lyase: purB (GNH96_09755).
  L-Aspartate => N-Carbamoyl-L-aspartate. Carbamoyl phosphate + L-Aspartate <=> Orthophosphate + N-Carbamoyl-L-aspartate (R01397, EC 2.1.3.2). Catalysed by aspartate carbamoyltransferase catalytic subunit: GNH96_14470.
  L-Aspartate => N-(L-Arginino)succinate. ATP + L-Citrulline + L-Aspartate <=> AMP + Diphosphate + N-(L-Arginino)succinate (R01954, EC 6.3.4.5). Catalysed by argininosuccinate synthase: GNH96_12505.
  N-(L-Arginino)succinate => Fumarate. N-(L-Arginino)succinate <=> Fumarate + L-Arginine (R01086, EC 4.3.2.1). Catalysed by argininosuccinate lyase: argH (GNH96_09865).

[Compounds on the reference map, across all species]
Ammonia; Pyruvate; L-Glutamate; 2-Oxoglutarate; Oxaloacetate; L-Alanine; Succinate; L-Aspartate; L-Glutamine; Fumarate; L-Asparagine; Citrate; Carbamoyl phosphate; Succinate semialdehyde; 4-Aminobutanoate; D-Glucosamine 6-phosphate; D-Aspartate; N-Carbamoyl-L-aspartate; 2-Oxoglutaramate; N-Acetyl-L-aspartate; 2-Oxosuccinamate; 5-Phosphoribosylamine; N-(L-Arginino)succinate; N6-(1,2-Dicarboxyethyl)-AMP; (S)-1-Pyrroline-5-carboxylate; N-Acetylaspartylglutamate; beta-Citryl-L-glutamate; N-Acetylaspartylglutamylglutamate

[Related pathways]
  Glycolysis / Gluconeogenesis; Citrate cycle (TCA cycle); Arginine biosynthesis; Purine metabolism; Pyrimidine metabolism; Glycine, serine and threonine metabolism; Monobactam biosynthesis; Lysine biosynthesis; Arginine and proline metabolism; Histidine metabolism; beta-Alanine metabolism; Cyanoamino acid metabolism; D-Amino acid metabolism; Glutathione metabolism; Amino sugar and nucleotide sugar metabolism; Pyruvate metabolism; Glyoxylate and dicarboxylate metabolism; Butanoate metabolism; C5-Branched dibasic acid metabolism; Nicotinate and nicotinamide metabolism; Pantothenate and CoA biosynthesis; Porphyrin metabolism; Nitrogen metabolism
